Organism: Carica papaya
Source: MapMan bin assignment (PLAZA 5.0)

Genes assigned to this bin (2):
- Cpa.g.sc34.160
- Cpa.g.sc34.159

MapMan bin: Coenzyme metabolism > FMN/FAD biosynthesis > riboflavin synthase (RibC)
Identifier: 7.10.8
Parent bin: Coenzyme metabolism > FMN/FAD biosynthesis
